Ethylene mediated signaling

Organism: Oryza glaberrima
Source: Plant Reactome R-OGL-5225756; GO: ethylene-activated signaling pathway (GO:0009873)

Inferred computationally, by protein orthology, from the curated rice pathway; names of forms and residue numbers follow that pathway's proteins.

Parent pathway: Ethylene biosynthesis and signaling

Steps:

1. Transcription of OsETR2
Outputs: LOC127771008
Compartment: nucleoplasm
Activated by: LOC127772096

Participating genes (2): LOC127771008, LOC127772096